Aliivibrio_sp__A16_bc60__testmultiplegenomes_RAST_fbamodel_SEED_model (TheMEMOLab/SalmonMicrobialGenomeAtlas_SMGA): Lipopolysaccharide biosynthesis
Organism: Aliivibrio sp.
21 reactions and 25 genes.
The model file names no subsystems; reactions are grouped by the subsystem or pathway that their identifiers have in BiGG, VMH, KEGG or MetaCyc, so a group may be only a fragment of its pathway.

- H2O + Phosphoenolpyruvate + D-Arabinose5-phosphate -> Phosphate + 3-Deoxy-D-manno-octulosonate8-phosphate in the cytosol_0. phosphoenolpyruvate D arabinose 5 phosphate C 1 carboxyvinyltransferase phosphate hydrolysing 2 carboxy 2 oxoethyl forming (EC 2.5.1.55, 4.1.2.16), encoded by Aliivibrio_sp._A16_bc60__testmultiplegenomes.RAST.CDS.1393.
- H2O + 3-Deoxy-D-manno-octulosonate8-phosphate -> Phosphate + KDO in the cytosol_0. 3-Deoxy-D-manno-octulosonate-8-phosphate 8-phosphohydrolase (EC 3.1.3.45), encoded by Aliivibrio_sp._A16_bc60__testmultiplegenomes.RAST.CDS.215.
- CTP + KDO -> PPi + H+ + CMP-KDO in the cytosol_0. CTP:3-deoxy-D-manno-octulosonate cytidylyltransferase (EC 2.7.7.38), encoded by Aliivibrio_sp._A16_bc60__testmultiplegenomes.RAST.CDS.3593.
- CMP-KDO + KDO-lipid IV(A) <-> CMP + H+ + kdo2-lipid iva in the cytosol_0. CMP 3 deoxy D manno oct 2 ulosonate KDO lipid IVA 3 deoxy D manno oct 2 ulosonate transferase (EC 2.4.99.13), encoded by Aliivibrio_sp._A16_bc60__testmultiplegenomes.RAST.CDS.742.
- kdo2-lipid iva + Dodecanoyl-ACP -> Lauroyl-KDO2-lipid IV(A) + ACP in the cytosol_0. Endotoxin Synthesis (lauroyl transferase) (EC 2.3.1.-, 2.3.1.241), encoded by Aliivibrio_sp._A16_bc60__testmultiplegenomes.RAST.CDS.4006 or Aliivibrio_sp._A16_bc60__testmultiplegenomes.RAST.CDS.726 or Aliivibrio_sp._A16_bc60__testmultiplegenomes.RAST.CDS.4007.
- Lauroyl-KDO2-lipid IV(A) + Myristoyl-ACP -> kdo2-lipid a + ACP in the cytosol_0. Endotoxin Synthesis (myristoyl transferase) (EC 2.3.1.-), encoded by Aliivibrio_sp._A16_bc60__testmultiplegenomes.RAST.CDS.2577.
- CMP-KDO + Lipid IV(A) <-> CMP + H+ + KDO-lipid IV(A) in the cytosol_0. CMP 3 deoxy D manno oct 2 ulosonate lipid IVA 3 deoxy D manno oct 2 ulosonate transferase (EC 2.4.99.12), encoded by Aliivibrio_sp._A16_bc60__testmultiplegenomes.RAST.CDS.742.
- ATP + KDO-lipid IV(A) -> ADP + H+ + 4-O-Phospho-alpha-Kdo-(2->6)-lipid IVA in the cytosol_0. ATP KDO lipid IVA 3 deoxy alpha D manno oct 2 ulopyranose 4 phosphotransferase (EC 2.7.1.166), encoded by Aliivibrio_sp._A16_bc60__testmultiplegenomes.RAST.CDS.741.
- Sedoheptulose7-phosphate <-> D-Glycero-D-manno-heptose7-phosphate in the cytosol_0. D glycero beta D manno heptose 7 phosphate aldose ketose isomerase (EC 5.3.1.28), encoded by Aliivibrio_sp._A16_bc60__testmultiplegenomes.RAST.CDS.2723.
- ATP + D-Glycero-D-manno-heptose7-phosphate -> ADP + H+ + D-Glycero-D-manno-heptose1-7-bisphosphate in the cytosol_0. ATP D glycero beta D manno heptose 7 phosphate 1 phosphotransferase (EC 2.7.1.167), encoded by Aliivibrio_sp._A16_bc60__testmultiplegenomes.RAST.CDS.271 or Aliivibrio_sp._A16_bc60__testmultiplegenomes.RAST.CDS.271.
- H2O + D-Glycero-D-manno-heptose1-7-bisphosphate -> Phosphate + D-Glycero-D-manno-heptose1-phosphate in the cytosol_0. D glycero beta D manno heptose 1 7 bisphosphate 7 phosphohydrolase (EC 3.1.3.82), encoded by Aliivibrio_sp._A16_bc60__testmultiplegenomes.RAST.CDS.1295.
- ATP + D-Glycero-D-manno-heptose1-phosphate -> PPi + ADP-D-glycero-D-manno-heptose in the cytosol_0. ATP D glycero beta D manno heptose 1 phosphate adenylyltransferase (EC 2.7.7.70), encoded by Aliivibrio_sp._A16_bc60__testmultiplegenomes.RAST.CDS.271 or Aliivibrio_sp._A16_bc60__testmultiplegenomes.RAST.CDS.271.
- ADP-D-glycero-D-manno-heptose <-> ADP-L-glycero-D-manno-heptose in the cytosol_0. ADP-D-glycero-D-manno-heptose 6-epimerase (EC 5.1.3.20), encoded by Aliivibrio_sp._A16_bc60__testmultiplegenomes.RAST.CDS.747.
- UDP-N-acetylglucosamine + H+ + HMA -> UDP-3-O-(beta-hydroxymyristoyl)-N-acetylglucosamine + ACP in the cytosol_0. 3 Hydroxytetradecanoly acyl carrier protein UDP N acetyl glucosamine 3 O 3 hydroxytetradecanoyltransferase (EC 2.3.1.129), encoded by Aliivibrio_sp._A16_bc60__testmultiplegenomes.RAST.CDS.4 or (Aliivibrio_sp._A16_bc60__testmultiplegenomes.RAST.CDS.1464 or Aliivibrio_sp._A16_bc60__testmultiplegenomes.RAST.CDS.2514 or Aliivibrio_sp._A16_bc60__testmultiplegenomes.RAST.CDS.1465).
- H2O + UDP-3-O-(beta-hydroxymyristoyl)-N-acetylglucosamine <-> Acetate + UDP-3-O-(beta-hydroxymyristoyl)-D-glucosamine in the cytosol_0. UDP 3 O 3R 3 hydroxymyristoyl N acetylglucosamine amidohydrolase (EC 3.5.1.108), encoded by Aliivibrio_sp._A16_bc60__testmultiplegenomes.RAST.CDS.999 or Aliivibrio_sp._A16_bc60__testmultiplegenomes.RAST.CDS.998.
- UDP-3-O-(beta-hydroxymyristoyl)-D-glucosamine + HMA -> UDP-2,3-bis(3-hydroxytetradecanoyl)glucosamine + ACP in the cytosol_0. 3R 3 hydroxymyristoyl acyl carrier protein UDP 3 O 3R 3 hydroxymyristoyl alpha D glucosamine N acetyltransferase (EC 2.3.1.191), encoded by Aliivibrio_sp._A16_bc60__testmultiplegenomes.RAST.CDS.3171 or Aliivibrio_sp._A16_bc60__testmultiplegenomes.RAST.CDS.6.
- UDP-2,3-bis(3-hydroxytetradecanoyl)glucosamine + Lipid X <-> UDP + Lipid A disaccharide in the cytosol_0. UDP 2 3 bis3 hydroxytetradecanoylglucosamine 2 3 bis 3 hydroxytetradecanoyl alpha D glucosaminyl 1 phosphate 2 3 bis3 hydroxytetradecanoyl glucosaminyltransferase (EC 2.4.1.182), encoded by Aliivibrio_sp._A16_bc60__testmultiplegenomes.RAST.CDS.3.
- ATP + Lipid A disaccharide -> ADP + H+ + Lipid IV(A) in the cytosol_0. ATP 2 3 2 3 tetrakis3 hydroxytetradecanoyl D glucosaminyl beta D 1 6 glucosaminyl alpha phosphate 4 O phosphotransferase (EC 2.7.1.130), encoded by Aliivibrio_sp._A16_bc60__testmultiplegenomes.RAST.CDS.3591.
- H2O + UDP-2,3-bis(3-hydroxytetradecanoyl)glucosamine -> 2 H+ + UMP + Lipid X in the cytosol_0. UDP 2 3 bis3R 3 hydroxymyristoyl alpha D glucosamine 2 3 bis3R 3 hydroxymyristoyl beta D glucosaminyl 1 phosphate phosphohydrolase (EC 3.6.1.54), encoded by Aliivibrio_sp._A16_bc60__testmultiplegenomes.RAST.CDS.2375.
- GTP + 1-O-phosphonato-D-glycero-alpha-D-manno-heptopyranose <-> PPi + GDP-D-alpha-D-heptose in the cytosol_0. GTP D glycero alpha D manno heptose 1 phosphate guanylyltransferase (EC 2.7.7.71), encoded by Aliivibrio_sp._A16_bc60__testmultiplegenomes.RAST.CDS.766.
- Sedoheptulose7-phosphate <-> (5R)-5-[(1R)-1-hydroxy-2-(phosphonatooxy)ethyl]-alpha-D-lyxopyranose in the cytosol_0. D-glycero-alpha-D-manno-heptose 7-phosphate aldose-ketose-isomerase (EC 5.3.1.28), encoded by Aliivibrio_sp._A16_bc60__testmultiplegenomes.RAST.CDS.2723.

Genes: Aliivibrio_sp._A16_bc60__testmultiplegenomes.RAST.CDS.3591, Aliivibrio_sp._A16_bc60__testmultiplegenomes.RAST.CDS.1393, Aliivibrio_sp._A16_bc60__testmultiplegenomes.RAST.CDS.271, Aliivibrio_sp._A16_bc60__testmultiplegenomes.RAST.CDS.215, Aliivibrio_sp._A16_bc60__testmultiplegenomes.RAST.CDS.1295, Aliivibrio_sp._A16_bc60__testmultiplegenomes.RAST.CDS.3, Aliivibrio_sp._A16_bc60__testmultiplegenomes.RAST.CDS.2577, Aliivibrio_sp._A16_bc60__testmultiplegenomes.RAST.CDS.3171, Aliivibrio_sp._A16_bc60__testmultiplegenomes.RAST.CDS.6, Aliivibrio_sp._A16_bc60__testmultiplegenomes.RAST.CDS.2723, Aliivibrio_sp._A16_bc60__testmultiplegenomes.RAST.CDS.999, Aliivibrio_sp._A16_bc60__testmultiplegenomes.RAST.CDS.998, Aliivibrio_sp._A16_bc60__testmultiplegenomes.RAST.CDS.3593, Aliivibrio_sp._A16_bc60__testmultiplegenomes.RAST.CDS.4006, Aliivibrio_sp._A16_bc60__testmultiplegenomes.RAST.CDS.726, Aliivibrio_sp._A16_bc60__testmultiplegenomes.RAST.CDS.4007, Aliivibrio_sp._A16_bc60__testmultiplegenomes.RAST.CDS.742, Aliivibrio_sp._A16_bc60__testmultiplegenomes.RAST.CDS.4, Aliivibrio_sp._A16_bc60__testmultiplegenomes.RAST.CDS.1464, Aliivibrio_sp._A16_bc60__testmultiplegenomes.RAST.CDS.2514, Aliivibrio_sp._A16_bc60__testmultiplegenomes.RAST.CDS.1465, Aliivibrio_sp._A16_bc60__testmultiplegenomes.RAST.CDS.2375, Aliivibrio_sp._A16_bc60__testmultiplegenomes.RAST.CDS.747, Aliivibrio_sp._A16_bc60__testmultiplegenomes.RAST.CDS.766, Aliivibrio_sp._A16_bc60__testmultiplegenomes.RAST.CDS.741